MapMan bin: Amino acid metabolism > degradation > arginine > urease accessory protein activities > urease accessory protein (ureG)
Species: Triticum dicoccoides
Database: MapMan bin assignment (PLAZA 5.0)
Identifier: 4.2.1.3.3
Parent bin: Amino acid metabolism > degradation > arginine > urease accessory protein activities

Genes assigned to this bin (2):
- LOC119292089 (urease accessory protein G)
- LOC119349572 (urease accessory protein G-like)
